FoF1-type ATP synthase in Flocculibacter collagenilyticus SM1988

Genome GCF_016469335.1 (Gammaproteobacteria); 9 of 12 orthologous groups present.

- AtpA, FoF1-type ATP synthase, alpha subunit (COG0056; EC 7.1.2.2): HUU81_RS17115 (WP_199610101.1, 513 aa)
- AtpD, FoF1-type ATP synthase, beta subunit (COG0055; EC 7.1.2.2): HUU81_RS17105 (WP_199610099.1, 461 aa)
- AtpG, FoF1-type ATP synthase, gamma subunit (COG0224; EC 7.1.2.2): HUU81_RS17110 (WP_199610100.1, 286 aa)
- AtpH, FoF1-type ATP synthase, delta subunit (COG0712; EC 7.1.2.2): HUU81_RS17120 (WP_199610102.1, 177 aa)
- AtpC, FoF1-type ATP synthase, epsilon subunit (COG0355; EC 7.1.2.2): HUU81_RS17100 (WP_199610098.1, 141 aa)
- AtpB, FoF1-type ATP synthase, membrane subunit a (COG0356; EC 7.1.2.2): HUU81_RS17135 (WP_199610105.1, 265 aa)
- AtpF, FoF1-type ATP synthase, membrane subunit b or b' (COG0711; EC 7.1.2.2): HUU81_RS17125 (WP_199610103.1, 156 aa)
- AtpE, FoF1-type ATP synthase, membrane subunit c/Archaeal/vacuolar-type H+-ATPase, subunit K (COG0636; EC 7.1.2.2): HUU81_RS17130 (WP_199610104.1, 76 aa)
- AtpI, FoF1-type ATP synthase accessory protein AtpI (COG3312; EC 7.1.2.2): HUU81_RS17140 (WP_199610106.1, 130 aa)
Not found in this genome: AtpZ (COG5336), Atp1 (COG5756), AtpR (COG5757)
